Arginine and proline metabolism - Gymnodinialimonas ceratoperidinii
KEGG pathway gce00330
Organism: Gymnodinialimonas ceratoperidinii (Prokaryotes > Bacteria > Alphaproteobacteria > Gymnodinialimonas)
The steps and any description are KEGG's general ones. This genome's genes are matched to them by orthology.
Class: Metabolism > Amino acid metabolism

## Proline biosynthesis, glutamate => proline (module M00015, complete in this genome)
1. L-Glutamate => L-Glutamyl 5-phosphate. ATP + L-Glutamate <=> ADP + L-Glutamyl 5-phosphate (R00239, EC 2.7.2.11). Catalysed by glutamate 5-kinase: proB (KYE46_10445), proB (KYE46_14095).
2. L-Glutamyl 5-phosphate => L-Glutamate 5-semialdehyde. L-Glutamate 5-semialdehyde + Orthophosphate + NADP+ <=> L-Glutamyl 5-phosphate + NADPH + H+ (R03313, EC 1.2.1.41). Catalysed by glutamate-5-semialdehyde dehydrogenase: KYE46_10440, KYE46_14105.
3. L-Glutamate 5-semialdehyde <=> (S)-1-Pyrroline-5-carboxylate. L-Glutamate 5-semialdehyde <=> (S)-1-Pyrroline-5-carboxylate + H2O (R03314). Non-enzymatic.
4. (S)-1-Pyrroline-5-carboxylate <=> L-Proline. L-Proline + NADP+ <=> (S)-1-Pyrroline-5-carboxylate + NADPH + H+ (R01251, EC 1.5.1.2). Catalysed by pyrroline-5-carboxylate reductase: proC (KYE46_06020), KYE46_14100.

## Polyamine biosynthesis, arginine => ornithine => putrescine (module M00134, complete in this genome)
1. L-Arginine => L-Ornithine. L-Arginine + H2O <=> L-Ornithine + Urea (R00551, EC 3.5.3.1). Catalysed by arginase: rocF (KYE46_16465).
2. L-Ornithine => Putrescine. L-Ornithine <=> Putrescine + CO2 (R00670, EC 4.1.1.17). Catalysed by ornithine decarboxylase: KYE46_04160.

## Proline degradation, proline => glutamate (module M00970, complete in this genome)
1. L-Proline => (S)-1-Pyrroline-5-carboxylate. L-Proline + Quinone <=> (S)-1-Pyrroline-5-carboxylate + Hydroquinone (R01253, EC 1.5.5.2). Catalysed by RHH-type transcriptional regulator, proline utilization regulon repressor / proline dehydrogenase / delta 1-pyrroline-5-carboxylate dehydrogenase: putA (KYE46_05310).
2. (S)-1-Pyrroline-5-carboxylate <=> L-Glutamate 5-semialdehyde. L-Glutamate 5-semialdehyde <=> (S)-1-Pyrroline-5-carboxylate + H2O (R03314). Non-enzymatic.
3. L-Glutamate 5-semialdehyde => L-Glutamate. L-Glutamate 5-semialdehyde + NADP+ + H2O <=> L-Glutamate + NADPH + H+ (R13148, EC 1.2.1.88). Catalysed by RHH-type transcriptional regulator, proline utilization regulon repressor / proline dehydrogenase / delta 1-pyrroline-5-carboxylate dehydrogenase: putA.

## Polyamine biosynthesis, arginine => agmatine => putrescine => spermidine (module M00133, partly present)
1. L-Arginine => Agmatine. Reaction R00566. No gene is listed for this step.
2. Agmatine => Putrescine. Agmatine + H2O <=> Putrescine + Urea (R01157, EC 3.5.3.11). Catalysed by agmatinase: speB (KYE46_02080), speB (KYE46_10565).
3. New starting compound: S-Adenosyl-L-methionine => S-Adenosylmethioninamine. S-Adenosyl-L-methionine + H+ <=> S-Adenosylmethioninamine + CO2 (R00178, EC 4.1.1.50). Catalysed by S-adenosylmethionine decarboxylase: speD (KYE46_10860).
4. S-Adenosylmethioninamine + Putrescine => Spermidine. S-Adenosylmethioninamine + Putrescine <=> 5'-Methylthioadenosine + Spermidine (R01920, EC 2.5.1.16). Catalysed by spermidine synthase: KYE46_04420.

## GABA biosynthesis, eukaryotes, putrescine => GABA (module M00135, partly present)
1. Putrescine => N-Acetylputrescine. Reaction R01156. No gene is listed for this step.
2. N-Acetylputrescine => N4-Acetylaminobutanal. N-Acetylputrescine + H2O + Oxygen <=> N4-Acetylaminobutanal + Ammonia + Hydrogen peroxide (R04025, EC 1.4.3.4). Catalysed by monoamine oxidase: KYE46_09315.
3. N4-Acetylaminobutanal => 4-Acetamidobutanoate. N4-Acetylaminobutanal + NAD+ + H2O <=> 4-Acetamidobutanoate + NADH + H+ (R05050, EC 1.2.1.3). Catalysed by aldehyde dehydrogenase (NAD+): KYE46_02785, KYE46_16565, KYE46_16615.
4. 4-Acetamidobutanoate => 4-Aminobutanoate. Reaction R01987. No gene is listed for this step.

## Further reactions
- gamma-L-Glutamylputrescine => gamma-Glutamyl-gamma-aminobutyraldehyde. gamma-L-Glutamylputrescine + H2O + Oxygen <=> gamma-Glutamyl-gamma-aminobutyraldehyde + Ammonia + Hydrogen peroxide (R07415, EC 1.4.3.-). Catalysed by gamma-glutamylputrescine oxidase: KYE46_14975.
- L-Arginine <=> Guanidinoacetate. L-Arginine + Glycine <=> L-Ornithine + Guanidinoacetate (R00565, EC 2.1.4.1). Catalysed by glycine amidinotransferase: KYE46_01120.
- (S)-1-Pyrroline-5-carboxylate <=> L-Proline. L-Proline + NAD+ <=> (S)-1-Pyrroline-5-carboxylate + NADH + H+ (R01248, EC 1.5.1.2). Catalysed by pyrroline-5-carboxylate reductase: proC, KYE46_14100.
- 4-Guanidinobutanamide => 4-Guanidinobutanoate. 4-Guanidinobutanamide + H2O <=> 4-Guanidinobutanoate + Ammonia (R03180, EC 3.5.1.4). Catalysed by amidase: KYE46_11440.
- 4-Aminobutanoate => 4-Guanidinobutanoate. L-Arginine + 4-Aminobutanoate <=> L-Ornithine + 4-Guanidinobutanoate (R01989, EC 2.1.4.1). Catalysed by glycine amidinotransferase: KYE46_01120.
- Octopine => L-Arginine. Octopine + H2O + Acceptor <=> L-Arginine + Pyruvate + Reduced acceptor (R12707). Catalysed by octopine oxidase subunit A: KYE46_16470; octopine oxidase subunit B: KYE46_16480.
- L-Arginine => 5-Guanidino-2-oxopentanoate. L-Arginine + Pyruvate <=> 5-Guanidino-2-oxopentanoate + L-Alanine (R08197, EC 2.6.1.84). Catalysed by arginine:pyruvate transaminase: KYE46_11885.
- 4-Aminobutyraldehyde => 4-Aminobutanoate. 4-Aminobutyraldehyde + NADP+ + H2O <=> 4-Aminobutanoate + NADPH + H+ (R01986, EC 1.2.1.3). Catalysed by aldehyde dehydrogenase (NAD+): KYE46_02785, KYE46_16565, KYE46_16615.
- 4-Aminobutyraldehyde => 4-Aminobutanoate. 4-Aminobutyraldehyde + NAD+ + H2O <=> 4-Aminobutanoate + NADH + H+ (R02549, EC 1.2.1.3). Catalysed by aldehyde dehydrogenase (NAD+): KYE46_02785, KYE46_16565, KYE46_16615.
- Creatine => Urea + Sarcosine. Creatine + H2O <=> Sarcosine + Urea (R01566, EC 3.5.3.3). Catalysed by creatinase: KYE46_03060.
- N-Methylhydantoin <=> N-Carbamoylsarcosine. ATP + N-Methylhydantoin + 2 H2O <=> ADP + Orthophosphate + N-Carbamoylsarcosine (R03187, EC 3.5.2.14). Catalysed by N-methylhydantoinase A: KYE46_00950, KYE46_04045; N-methylhydantoinase B: KYE46_00955, KYE46_04040.
- L-Glutamate 5-semialdehyde => L-Glutamate. L-Glutamate 5-semialdehyde + NAD+ + H2O <=> L-Glutamate + NADH + H+ (R00245, EC 1.2.1.88). Catalysed by RHH-type transcriptional regulator, proline utilization regulon repressor / proline dehydrogenase / delta 1-pyrroline-5-carboxylate dehydrogenase: putA.
- (S)-1-Pyrroline-5-carboxylate => L-Glutamate. (S)-1-Pyrroline-5-carboxylate + NAD+ + 2 H2O <=> L-Glutamate + NADH + H+ (R00707, EC 1.2.1.88). Catalysed by RHH-type transcriptional regulator, proline utilization regulon repressor / proline dehydrogenase / delta 1-pyrroline-5-carboxylate dehydrogenase: putA.
- L-1-Pyrroline-3-hydroxy-5-carboxylate => Hydroxyproline. Hydroxyproline + NAD+ <=> L-1-Pyrroline-3-hydroxy-5-carboxylate + NADH + H+ (R03291, EC 1.5.1.2). Catalysed by pyrroline-5-carboxylate reductase: proC, KYE46_14100.
- L-1-Pyrroline-3-hydroxy-5-carboxylate => Hydroxyproline. Hydroxyproline + NADP+ <=> L-1-Pyrroline-3-hydroxy-5-carboxylate + NADPH + H+ (R03293, EC 1.5.1.2). Catalysed by pyrroline-5-carboxylate reductase: proC, KYE46_14100.
- L-4-Hydroxyglutamate semialdehyde => L-erythro-4-Hydroxyglutamate. L-erythro-4-Hydroxyglutamate + NADH + H+ <=> L-4-Hydroxyglutamate semialdehyde + NAD+ + H2O (R05051, EC 1.2.1.88). Catalysed by RHH-type transcriptional regulator, proline utilization regulon repressor / proline dehydrogenase / delta 1-pyrroline-5-carboxylate dehydrogenase: putA.
- L-erythro-4-Hydroxyglutamate => (4R)-4-Hydroxy-2-oxoglutarate. L-erythro-4-Hydroxyglutamate + 2-Oxoglutarate <=> (4R)-4-Hydroxy-2-oxoglutarate + L-Glutamate (R05052, EC 2.6.1.1). Catalysed by aspartate aminotransferase: KYE46_09100.
- L-erythro-4-Hydroxyglutamate => (4R)-4-Hydroxy-2-oxoglutarate. D-Aspartate + (4R)-4-Hydroxy-2-oxoglutarate <=> Oxaloacetate + L-erythro-4-Hydroxyglutamate (R05053, EC 2.6.1.21). Catalysed by D-alanine transaminase: KYE46_02450.
- L-1-Pyrroline-3-hydroxy-5-carboxylate => L-erythro-4-Hydroxyglutamate. L-1-Pyrroline-3-hydroxy-5-carboxylate + NAD+ + 2 H2O <=> L-erythro-4-Hydroxyglutamate + NADH + H+ (R04444, EC 1.2.1.88). Catalysed by RHH-type transcriptional regulator, proline utilization regulon repressor / proline dehydrogenase / delta 1-pyrroline-5-carboxylate dehydrogenase: putA.
- L-1-Pyrroline-3-hydroxy-5-carboxylate => L-erythro-4-Hydroxyglutamate. L-1-Pyrroline-3-hydroxy-5-carboxylate + NADP+ + 2 H2O <=> L-erythro-4-Hydroxyglutamate + NADPH + H+ (R04445, EC 1.2.1.88). Catalysed by RHH-type transcriptional regulator, proline utilization regulon repressor / proline dehydrogenase / delta 1-pyrroline-5-carboxylate dehydrogenase: putA.
- L-Ornithine <=> L-Proline. L-Ornithine <=> L-Proline + Ammonia (R00671, EC 4.3.1.12). Catalysed by ornithine cyclodeaminase: KYE46_16460.
- Peptide => L-Proline. Peptide + H2O <=> L-Proline + Peptide (R00135, EC 3.4.11.5). Catalysed by proline iminopeptidase: pip (KYE46_02190).

## Modules complete in this genome
- Polyamine biosynthesis, arginine => ornithine => putrescine (M00134)
- Proline biosynthesis, glutamate => proline (M00015)
- Proline degradation, proline => glutamate (M00970)
